# Protein biosynthesis > organelle machinery > mitochondrial ribosome biogenesis > large ribosomal subunit proteome > component uL29m

Organism: Zea mays
Source: MapMan bin assignment (MapMan store resource 537)

Genes assigned to this bin (2):
- Zm00001d045001
- LOC100281274 (39S ribosomal protein L47)

Identifier: 17.6.1.2.26
Parent bin: Protein biosynthesis > organelle machinery > mitochondrial ribosome biogenesis > large ribosomal subunit proteome
